# Phytohormone action > cytokinin > biosynthesis > adenylate isopentenyltransferase

Organism: Gossypium hirsutum
Source: MapMan bin assignment (PLAZA 5.0)

Genes assigned to this bin (12):
Gohir.D08G243200 Gohir.D10G153100 Gohir.A08G222900 Gohir.D08G077700 Gohir.A04G098300 Gohir.A10G114600 Gohir.A08G069400 Gohir.A11G121500 Gohir.A05G321400 Gohir.D11G126700 Gohir.D04G137900 Gohir.D05G323600

Identifier: 11.4.1.1
Parent bin: Phytohormone action > cytokinin > biosynthesis
